Biosynthesis of Siderophore Group Nonribosomal Peptides (SMP0378111, PW384830)

Organism: Bacteroides pyogenes DSM 20611 = JCM 6294
Category: Metabolite Pathway / Metabolic
Propagated by homology from SMP0000783

Description:
2,3-Dihydroxybenzoate is created from chorismate through isochorismate and 2,3-dihydroxy-2,3-dihydrobenzoate. The biosynthesis of 2,3-dihydroxybenzoate starts from chorismate being converted into isochorismate through isochorismate synthase entC. The N-terminal isochorismate lyase domain of EntB adds hydrogen to the pyruvate group of isochorismate to create 2,3-dihydro-2,3-dihydroxybenzoate. this latter compound to 2,3-dihydroxybenzoate is then converted by the catalyzation of EntA dehydrogenase. This compound then interacts with L-serine and ATP through the enterobactin synthase protein complex resulting in the production of enterobactin. Enterobactin is exported into the periplasmic space through the enterobactin exporter entS. Enterobactin is then exported into the environment through the outer membrane protein TolC. In the environment, enterobactin reacts with iron to produce ferric enterobactin. It is then imported into the periplasmic space through a ferric enterobactin outer membrane transport complex. Ferric enterobactin continues it's journey and enters the cytoplasm via a ferric enterobactin ABC transporter. Once inside the cytoplasm, ferric enterobactin spontaneously releases the iron ion from the enterobactin. Alternatively, it can react with water through an enterochelin esterase resulting in the release of 2,3-dihydroxybenzoylserine, Fe3+, and hydrogen ions.

Reactions among these elements:
1. Chorismate => isochorismate; catalysed by Isochorismate synthase

Proteins:
Transporter; Membrane protein; Deoxyguanosinetriphosphate triphosphohydrolase; Isochorismate synthase; Reductase; 3-oxoacyl-[acyl-carrier-protein] reductase; Methylmalonyl-CoA mutase; L-lactate dehydrogenase; Ferric enterobactin transport ATP-binding protein fepC

Genes in the diagram:
JCM6294_1403, JCM6294_3352, JCM6294_3829, JCM6294_2508, JCM6294_3215, JCM6294_1637, JCM6294_2819, JCM6294_1416, JCM6294_1720, JCM6294_3458, JCM6294_2243, JCM6294_3033, JCM6294_2070

Compounds and other labels in the diagram:
(2,3-Dihydroxybenzoyl)adenylic acid; (2S,3S)-2,3-dihydroxy-2,3-dihydrobenzoate; 2,3-Dihydroxybenzoic acid; 2,3-Dihydroxybenzoylserine; Adenosine diphosphate; Adenosine monophosphate; Adenosine triphosphate; Carbohydrate; Chorismate; enterobactin; Ferric enterobactin; Hydrogen Ion; isochorismate; L-Serine; NAD; NADH; Phosphate; Protein; Pyrophosphate; Pyruvic acid; Sodium; Water